Methylglyoxal degradation in Coturnix japonica

Class: Secondary metabolite metabolism. Proteins placed by automatic annotation (unreviewed entries).

Sub-pathway: (R)-lactate from methylglyoxal
Step 1 of 2: lactoylglutathione lyase (EC 4.4.1.5). Genes: GLO1 (A0A8C2TDL2)
  (R)-S-lactoylglutathione = methylglyoxal + glutathione [RHEA:19069]
